IMP biosynthesis via salvage pathway in Herbihabitans rhizosphaerae

Class: Purine metabolism. Proteins placed by automatic annotation (unreviewed entries).

Sub-pathway: IMP from hypoxanthine
Step 1 of 1: hypoxanthine phosphoribosyltransferase (EC 2.4.2.8). Genes: EV193_103544 (A0A4Q7KWR5)
  IMP + diphosphate = hypoxanthine + 5-phospho-alpha-D-ribose 1-diphosphate [RHEA:17973]
  GMP + diphosphate = guanine + 5-phospho-alpha-D-ribose 1-diphosphate [RHEA:25424]
